Fatty acid biosynthesis in Desulforamulus ruminis DSM 2154

Class: Lipid metabolism. Proteins placed by automatic annotation (unreviewed entries).

Member: beta-ketoacyl-[acyl-carrier-protein] synthase III (EC 2.3.1.180); branched-chain beta-ketoacyl-[acyl-carrier-protein] synthase (EC 2.3.1.300). Genes: fabH (Desru_1730, F6DT00)
  malonyl-[ACP] + acetyl-CoA + H(+) = 3-oxobutanoyl-[ACP] + CO2 + CoA [RHEA:12080]
  2-methylpropanoyl-CoA + malonyl-[ACP] + H(+) = 4-methyl-3-oxopentanoyl-[ACP] + CO2 + CoA [RHEA:42268]
  3-methylbutanoyl-CoA + malonyl-[ACP] + H(+) = 5-methyl-3-oxohexanoyl-[ACP] + CO2 + CoA [RHEA:42272]
  (2S)-2-methylbutanoyl-CoA + malonyl-[ACP] + H(+) = (4S)-4-methyl-3-oxohexanoyl-[ACP] + CO2 + CoA [RHEA:42276]
Member: 3-oxoacyl-[acyl-carrier-protein] reductase (EC 1.1.1.100). Genes: Desru_1733 (F6DT03)
  a (3R)-hydroxyacyl-[ACP] + NADP(+) = a 3-oxoacyl-[ACP] + NADPH + H(+) [RHEA:17397]
Member: beta-ketoacyl-[acyl-carrier-protein] synthase I (EC 2.3.1.41); beta-ketoacyl-[acyl-carrier-protein] synthase II (EC 2.3.1.179). Genes: Desru_1735 (F6DT05)
  a fatty acyl-[ACP] + malonyl-[ACP] + H(+) = a 3-oxoacyl-[ACP] + holo-[ACP] + CO2 [RHEA:22836]
  (9Z)-hexadecenoyl-[ACP] + malonyl-[ACP] + H(+) = 3-oxo-(11Z)-octadecenoyl-[ACP] + holo-[ACP] + CO2 [RHEA:55040]
Other members. Genes: acpP (Desru_1734, F6DT04), Desru_3082 (F6DUA8)
